AGORA2 Aeromonas media ARB13: Lysine metabolism
Organism: Aeromonas media ARB13
7 reactions and 6 genes.

reaction | equation | compartment | EC | gene rule | PMID
DAPDA: N-acetyl-L,L-diaminopimelate deacetylase | H2O + N6-Acetyl-LL-2,6-diaminoheptanedioate <=> LL-2,6-Diaminoheptanedioate + Acetate | cytosol | 3.5.1.47 | Aeromonas_media_ARB13__.RAST.CDS.1671 | -
DAPE: diaminopimelate epimerase | LL-2,6-Diaminoheptanedioate <=> meso-2,6-Diaminoheptanedioate | cytosol | 5.1.1.7 | Aeromonas_media_ARB13__.RAST.CDS.1980 | -
DAPDC: diaminopimelate decarboxylase | meso-2,6-Diaminoheptanedioate + H+ => CO2 + L-lysine | cytosol | 4.1.1.20 | Aeromonas_media_ARB13__.RAST.CDS.1981 | -
L2A6ODs: L-2-Amino-6-oxopimelate conversion to 2,3,4,5-Tetrahydrodipicolinate (spontaneous) | L-2-Amino-6-oxopimelate => H2O + H+ + 2,3,4,5-Tetrahydrodipicolinate | cytosol | - | - | -
THDPS: tetrahydrodipicolinate succinylase | H2O + Succinyl-CoA + 2,3,4,5-Tetrahydrodipicolinate => CoA + N-Succinyl-2-L-amino-6-oxoheptanedioate | cytosol | 2.3.1.117 | Aeromonas_media_ARB13__.RAST.CDS.2174 | -
SDPTA: succinyldiaminopimelate transaminase | 2-Oxoglutarate + N-Succinyl-LL-2,6-diaminoheptanedioate <=> L-glutamate + N-Succinyl-2-L-amino-6-oxoheptanedioate | cytosol | 2.6.1.17 | Aeromonas_media_ARB13__.RAST.CDS.1054 | -
SDPDS: succinyl-diaminopimelate desuccinylase | H2O + N-Succinyl-LL-2,6-diaminoheptanedioate => LL-2,6-Diaminoheptanedioate + Succinate | cytosol | 3.5.1.18 | Aeromonas_media_ARB13__.RAST.CDS.2616 | -